AMP biosynthesis via de novo pathway in Paraphaeosphaeria sporulosa

Class: Purine metabolism. Proteins placed by automatic annotation (unreviewed entries).

Sub-pathway: AMP from IMP
Step 1 of 2: adenylosuccinate synthase (EC 6.3.4.4). Genes: CC84DRAFT_1191832 (A0A177CVY8)
  IMP + L-aspartate + GTP = N(6)-(1,2-dicarboxyethyl)-AMP + GDP + phosphate + 2 H(+) [RHEA:15753]
Step 2 of 2: adenylosuccinate lyase (EC 4.3.2.2). Genes: CC84DRAFT_1175105 (A0A177CK54)
  N(6)-(1,2-dicarboxyethyl)-AMP = fumarate + AMP [RHEA:16853]
  (2S)-2-[5-amino-1-(5-phospho-beta-D-ribosyl)imidazole-4-carboxamido]succinate = 5-amino-1-(5-phospho-beta-D-ribosyl)imidazole-4-carboxamide + fumarate [RHEA:23920]
